Organism: Oryza sativa ssp. japonica
Source: MapMan bin assignment (PLAZA 5.0)

Regulatory protein (1):
- LOC4327315 (BTB/POZ domain and ankyrin repeat-containing protein NPR1-like)

NPR1-interactive transcription factor (6):
- LOC107276263 (transcription factor TGAL1-like)
- LOC4326907 (transcription factor TGA2.3-like)
- LOC4340708 (transcription factor TGAL3-like)
- LOC4344349 (transcription factor TGA2.1-like)
- LOC9266109 (transcription factor TGAL1-like)
- TGA2.2 (transcription factor TGA2.2-like)

Regulatory protein (1):
LOC4329134

Regulatory protein (17):
LOC4346682 Os11g0379251 LOC4335948 LOC4351074 LOC4352498 LOC4329687 LOC107276160 LOC4325688 LOC4352496 LOC4351085 LOC4328487 LOC9272722 LOC4333192 LOC4334299 LOC4351072 Os03g0823900 LOC107276475

Pipecolic acid metabolism (4):
- LOC107276062 (probable sarcosine oxidase)
- LOC4327296 (probable sarcosine oxidase)
- LOC4349222 (protein SAR DEFICIENT 4)
- LOC4352447 (probable sarcosine oxidase)

MapMan bin: External stimuli response > pathogen > defense mechanisms > systemic acquired resistance (SAR)
Identifier: 26.9.3.1
Parent bin: External stimuli response > pathogen > defense mechanisms
Child terms with annotated genes: External stimuli response > pathogen > defense mechanisms > systemic acquired resistance (SAR) > regulatory protein (NPR1) (1); External stimuli response > pathogen > defense mechanisms > systemic acquired resistance (SAR) > NPR1-interactive transcription factor (TGA) (6); External stimuli response > pathogen > defense mechanisms > systemic acquired resistance (SAR) > regulatory protein (SNI1) (1); External stimuli response > pathogen > defense mechanisms > systemic acquired resistance (SAR) > regulatory protein (CBP60/SARD) (17); External stimuli response > pathogen > defense mechanisms > systemic acquired resistance (SAR) > pipecolic acid metabolism (4)
